CTP biosynthesis via de novo pathway in Haloarcula pellucida

Class: Pyrimidine metabolism. Proteins placed by automatic annotation (unreviewed entries).

Sub-pathway: UDP from UMP (UMPK route)
Step 1 of 1: UMP kinase (EC 2.7.4.22). Genes: pyrH (GCM10009030_14910, A0A830GJY4)
  UMP + ATP = UDP + ADP [RHEA:24400]

Sub-pathway: CTP from UDP
Step 2 of 2: CTP synthase (glutamine hydrolyzing) (EC 6.3.4.2). Genes: pyrG (GCM10009030_17770, A0A830GJE4)
  UTP + L-glutamine + ATP + H2O = CTP + L-glutamate + ADP + phosphate + 2 H(+) [RHEA:26426]
  L-glutamine + H2O = L-glutamate + NH4(+) [RHEA:15889]
  UTP + NH4(+) + ATP = CTP + ADP + phosphate + 2 H(+) [RHEA:16597]
